Organism: Eubacterium ramulus ATCC 29099. Proteins placed by automatic annotation (unreviewed entries).

Sub-pathway: L-threonine from L-aspartate
Step 1 of 5: aspartate kinase (EC 2.7.2.4). Genes: HMPREF0373_02135 (U2PK59)
  L-aspartate + ATP = 4-phospho-L-aspartate + ADP [RHEA:23776]
Step 3 of 5: homoserine dehydrogenase (EC 1.1.1.3). Genes: HMPREF0373_02133 (U2QZJ0)
  L-homoserine + NADP(+) = L-aspartate 4-semialdehyde + NADPH + H(+) [RHEA:15761]

Pathway: L-threonine biosynthesis (amino-acid biosynthesis) in Eubacterium ramulus ATCC 29099.
